EMBL GEMs Solibacillus silvestris DSM 12223: genome-scale metabolic model of Solibacillus silvestris DSM 12223
Built automatically with CarveMe from the RefSeq genome (Machado et al. 2018, PMID 30192979).

The model has 1523 reactions, 1072 metabolites and 814 genes. Metabolites by compartment: cytosol 746, extracellular space 169, periplasm 157.
The model file names no subsystems; reactions are grouped by the subsystem or pathway that their identifiers have in BiGG, VMH, KEGG or MetaCyc, so a group may be only a fragment of its pathway.

Subsystems (reactions, genes):
- Exchange and demand reactions: 168, 0
- Transport, Inner Membrane: 108, 56
- Cell Envelope Biosynthesis: 97, 34
- Cofactor and Prosthetic Group Biosynthesis: 94, 87
- Glycerophospholipid metabolism: 92, 14
- Nucleotide Salvage Pathway: 87, 58
- Transport: 85, 101
- Alternate Carbon Metabolism: 82, 74
- Transport, Outer Membrane Porin: 73, 1
- Membrane Lipid Metabolism: 50, 35
- Transport, extracellular: 36, 36
- Reactions with no subsystem: 26, 18
- Inorganic Ion Transport and Metabolism: 26, 10
- Arginine and proline metabolism: 25, 27
- Amino acids and related molecules: 23, 20
- Methionine Metabolism: 21, 13
- Valine, leucine, and isoleucine metabolism: 20, 17
- Transport, Outer Membrane: 19, 1
- Murein Recycling: 19, 10
- Tyrosine, Tryptophan, and Phenylalanine Metabolism: 19, 25
- Purine and Pyrimidine Biosynthesis: 18, 20
- Glycolysis / Gluconeogenesis: 17, 19
- Oxidative Phosphorylation: 14, 20
- Nucleotides and nucleic acids: 13, 8
- Threonine and Lysine Metabolism: 13, 17
- Cysteine Metabolism: 12, 13
- Citric Acid Cycle: 11, 16
- Glycine and Serine Metabolism: 11, 12
- Murein Biosynthesis: 11, 6
- Folate Metabolism: 9, 11
- Carbohydrates and related molecules: 9, 9
- Histidine metabolism: 9, 9
- Membrane Metabolism: 9, 1
- Pyruvate metabolism: 8, 10
- Phosphate and sulfur: 8, 3
- Alanine and Aspartate Metabolism: 7, 10
- Valine, leucine and isoleucine degradation: 7, 9
- Anaplerotic Reactions: 7, 7
- Aromatic Compound degradation: 6, 3
- Lipids: 6, 7
- Pentose phosphate pathway: 6, 5
- Aromatic Compounds Degradation, B Ketoadipate pathway: 5, 4
- Amino Acid Metabolism: 5, 4
- Fatty Acid Metabolism: 5, 0
- Glutamate metabolism: 5, 7
- Vitamins and Cofactor Biosynthesis: 4, 2
- Butanoate metabolism: 4, 3
- Nucleotide Metabolism: 4, 4
- TCA cycle: 4, 5
- Purine metabolism: 4, 4
- Coenzymes and prosthetic groups: 4, 4
- Pyrimidine metabolism: 4, 3
- Putative Transporters: 4, 2
- Glyoxylate and dicarboxylate metabolism: 4, 7
- NAD Metabolism: 4, 2
- Fatty Acid Degradation: 3, 9
- Propanoate metabolism: 3, 5
- Glycerolipid metabolism: 3, 6
- Membrane bioenergetics: 3, 8
- Pyrimidine catabolism: 3, 2
- Fatty acid activation: 3, 4
- Methylglyoxal Metabolism: 3, 5
- Nitrogen metabolism: 3, 0
- Sulfur metabolism: 2, 2
- Glycine, serine and threonine metabolism: 2, 3
- Aromatic Compounds Degradation, Toluene Pathway: 2, 2
- Other Amino Acid Metabolism: 2, 2
- Folate biosynthesis: 2, 2
- Riboflavin metabolism: 2, 3
- Polyprenyl Metabolism: 2, 1
- Fructose and mannose metabolism: 2, 3
- Central Metabolism: 2, 7
- Biomass and maintenance functions: 2, 3
- Respiration: 2, 2
- Ubiquinone and other terpenoid-quinone biosynthesis: 1, 1
- Benzoate degradation: 1, 4
- Urea cycle and metabolism of amino groups: 1, 1
- Vitamins & Cofactor Biosynthesis: 1, 1
- Alternate Carbon, Butanediol Metabolism: 1, 3
- Nucleotides: 1, 1
- Purine metabolism (De novo): 1, 2
- Stickland Reaction: 1, 1
- Redox Metabolism: 1, 3
- Phenylalanine, tyrosine and tryptophan biosynthesis: 1, 2
- Alternate Carbon and Nitrogen source, Amines and Polyamines Metabolism: 1, 1
- Fatty acid synthesis: 1, 0
- Energy Metabolism: 1, 0
- Respiratory chain: 1, 0
- Galactose metabolism: 1, 0
- One carbon pool by folate: 1, 2
- Glyoxylate Metabolism: 1, 1
- Glutathione metabolism: 1, 1
- Tyrosine metabolism: 1, 1
- Terpenoid backbone biosynthesis: 1, 1
- Channel-type facilitator: 1, 6
- Photosynthesis: 1, 1
- 1 2 Propanediol Catabolism: 1, 0
- Nicotinate and nicotinamide metabolism: 1, 1
- Photorespiration/Glyoxylate Degredation: 1, 1
- Raffinose Metabolism: 1, 1
- Secondary transporters: 1, 0
- Glycogen and sucrose metabolism: 1, 1
- Alanine, aspartate and glutamate metabolism: 1, 1
- Oxidoreduction of electron transfer metabolites: 1, 1
- SUCC transport: 1, 1
- Cofactor and Prosthetic Group Metabolism: 1, 7
- ATP-driven transport: 1, 5
- Thiamine metabolism: 1, 1
- Tryptophan metabolism: 1, 2
- Aminosugar metabolism: 1, 1

Biomass reaction Biomass reaction: 0.000215957 10-Formyltetrahydrofolate + 0.497466 L-Alanine + 0.000215957 S-Adenosyl-L-methionine + 0.286451 L-Arginine + 0.233442 L-Asparagine + 0.233442 L-Aspartate + 52.4155 ATP + 0.00504062 Calcium + 0.00504062 Chloride + 0.000557809 Coenzyme A + 9.68419e-05 Co2+ + 0.129292 CTP + 0.000686609 Cu2+ + 0.0886878 L-Cysteine + 0.0253397 DATP + 0.0261638 DCTP + 0.0261638 DGTP + 0.0253397 DTTP + 0.000215957 Flavin adenine dinucleotide oxidized + 0.00650293 Fe2+ + 0.00756142 Fe3+ + 0.254849 L-Glutamine + 0.254849 L-Glutamate + 0.59329 Glycine + 0.208303 GTP + 47.0666 H2O + 0.0917461 L-Histidine + 0.281354 L-Isoleucine + 0.189029 Potassium + 0.436303 L-Leucine + 0.332324 L-Lysine + 0.148832 L-Methionine + 0.00840103 Magnesium + 0.000215957 5,10-Methylenetetrahydrofolate + 0.000669178 Mn2+ + 9.68419e-05 Menaquinol 8 + 0.00177318 Nicotinamide adenine dinucleotide + 0.000432883 Nicotinamide adenine dinucleotide phosphate + 0.179414 L-Phenylalanine + 0.214074 L-Proline + 0.000215957 Pyridoxal 5'-phosphate + 0.000215957 Riboflavin + 0.208977 L-Serine + 0.004201 Sulfate + 0.000215957 5,6,7,8-Tetrahydrofolate + 0.000215957 Thiamine diphosphate + 0.245675 L-Threonine + 0.0550478 L-Tryptophan + 0.133541 L-Tyrosine + 0.0968419 Undecaprenyl-diphospho-N-acetylmuramoyl-(N-acetylglucosamine)-L-ala-D-glu-meso-2,6-diaminopimeloyl-D-ala-D-ala + 0.139553 UTP + 0.409798 L-Valine + 0.000330231 Zinc => 52.2462 ADP + 52.2462 H+ + 52.242 Phosphate + 0.749462 Diphosphate